Organism: Oryza sativa Kitaake
Source: MapMan bin assignment (PLAZA 5.0)

Genes assigned to this bin (1):
- OsKitaake03g276700

MapMan bin: Amino acid metabolism > biosynthesis > pyruvate family > pyruvate-derived amino acids > leucine > 3-isopropylmalate dehydrogenase
Identifier: 4.1.3.2.5.3
Parent bin: Amino acid metabolism > biosynthesis > pyruvate family > pyruvate-derived amino acids > leucine
